# Valine, leucine and isoleucine degradation - Caproicibacterium argilliputei
KEGG pathway carl00280
Organism: Caproicibacterium argilliputei (Prokaryotes > Bacteria > Clostridia > Caproicibacterium)
The steps and any description are KEGG's general ones. This genome's genes are matched to them by orthology.
Only part of this genome's gene assignments is listed here.
Class: Metabolism > Amino acid metabolism

## Reactions
* L-Leucine <=> 4-Methyl-2-oxopentanoate. L-Leucine + 2-Oxoglutarate <=> 4-Methyl-2-oxopentanoate + L-Glutamate (R01090, EC 2.6.1.42). Catalysed by branched-chain amino acid aminotransferase: PXC00_05520.
* Propanoyl-CoA => (S)-Methylmalonyl-CoA. ATP + Propanoyl-CoA + HCO3- <=> ADP + Orthophosphate + (S)-Methylmalonyl-CoA (R01859, EC 6.4.1.3). Catalysed by propionyl-CoA carboxylase beta subunit: PXC00_07335.
* (S)-2-Methylbutanoyl-CoA => 2-Methylbut-2-enoyl-CoA. (S)-2-Methylbutanoyl-CoA + Acceptor <=> 2-Methylbut-2-enoyl-CoA + Reduced acceptor (R03172, EC 1.3.8.1). Catalysed by butyryl-CoA dehydrogenase: PXC00_01415, PXC00_04680.
* Acetyl-CoA <=> Acetoacetyl-CoA. 2 Acetyl-CoA <=> CoA + Acetoacetyl-CoA (R00238, EC 2.3.1.9). Catalysed by acetyl-CoA C-acetyltransferase: PXC00_04665.
* 2-Methylpropanoyl-CoA => 2-Methylprop-2-enoyl-CoA. 2-Methylpropanoyl-CoA + Acceptor <=> 2-Methylprop-2-enoyl-CoA + Reduced acceptor (R02661, EC 1.3.8.1). Catalysed by butyryl-CoA dehydrogenase: PXC00_01415, PXC00_04680.
* L-Valine <=> 3-Methyl-2-oxobutanoic acid. L-Valine + 2-Oxoglutarate <=> 3-Methyl-2-oxobutanoic acid + L-Glutamate (R01214, EC 2.6.1.42). Catalysed by branched-chain amino acid aminotransferase: PXC00_05520.
* L-Isoleucine <=> (S)-3-Methyl-2-oxopentanoic acid. L-Isoleucine + 2-Oxoglutarate <=> (S)-3-Methyl-2-oxopentanoic acid + L-Glutamate (R02199, EC 2.6.1.42). Catalysed by branched-chain amino acid aminotransferase: PXC00_05520.
* L-3-Aminoisobutanoate <=> (S)-Methylmalonate semialdehyde. L-3-Aminoisobutanoate + 2-Oxoglutarate <=> (S)-Methylmalonate semialdehyde + L-Glutamate (R04188, EC 2.6.1.22). Catalysed by 4-aminobutyrate aminotransferase / (S)-3-amino-2-methylpropionate transaminase / 5-aminovalerate transaminase: PXC00_04560.
